A KEGG organism pathway
Organism: Nocardioides rotundus (Prokaryotes > Bacteria > Actinomycetota > Nocardioides)
Projected from a reference pathway through KEGG orthologs, so not all of it need apply to this organism.
Only part of this genome's gene assignments is listed here.

Reaction sequence 1
(1) 2-Oxoglutarate + Enzyme N6-(lipoyl)lysine => [Dihydrolipoyllysine-residue succinyltransferase] S-succinyldihydrolipoyllysine. 2-Oxoglutarate + Thiamin diphosphate <=> 3-Carboxy-1-hydroxypropyl-ThPP + CO2 (R00621, EC 1.2.4.2). Catalysed by multifunctional 2-oxoglutarate metabolism enzyme: K8W59_11395. Then: 3-Carboxy-1-hydroxypropyl-ThPP + Enzyme N6-(lipoyl)lysine <=> [Dihydrolipoyllysine-residue succinyltransferase] S-succinyldihydrolipoyllysine + Thiamin diphosphate (R03316, EC 1.2.4.2). Catalysed by multifunctional 2-oxoglutarate metabolism enzyme: K8W59_11395. Alternatively: 2-Oxoglutarate + Enzyme N6-(lipoyl)lysine <=> [Dihydrolipoyllysine-residue succinyltransferase] S-succinyldihydrolipoyllysine + CO2 (R01700, EC 1.2.4.2). Catalysed by multifunctional 2-oxoglutarate metabolism enzyme: K8W59_11395.
(2) [Dihydrolipoyllysine-residue succinyltransferase] S-succinyldihydrolipoyllysine <=> Succinyl-CoA + Enzyme N6-(dihydrolipoyl)lysine. Succinyl-CoA + Enzyme N6-(dihydrolipoyl)lysine <=> CoA + [Dihydrolipoyllysine-residue succinyltransferase] S-succinyldihydrolipoyllysine (R02570, EC 2.3.1.61). Catalysed by multifunctional 2-oxoglutarate metabolism enzyme: K8W59_11395.
(3) Enzyme N6-(dihydrolipoyl)lysine <=> Enzyme N6-(lipoyl)lysine. Enzyme N6-(dihydrolipoyl)lysine + NAD+ <=> Enzyme N6-(lipoyl)lysine + NADH + H+ (R07618, EC 1.8.1.4). Catalysed by dihydrolipoyl dehydrogenase: lpdA (K8W59_06920), lpdA (K8W59_12475).
  Alternative to steps 1-2: 2-Oxoglutarate <=> Succinyl-CoA. 2 Reduced ferredoxin + Succinyl-CoA + CO2 + 2 H+ <=> 2 Oxidized ferredoxin + 2-Oxoglutarate + CoA (R01197, EC 1.2.7.11, 1.2.7.3). Catalysed by 2-oxoglutarate/2-oxoacid ferredoxin oxidoreductase subunit alpha: K8W59_01780; 2-oxoglutarate/2-oxoacid ferredoxin oxidoreductase subunit beta: K8W59_01775.
(4) Succinyl-CoA <=> Succinate. ATP + Succinate + CoA <=> ADP + Orthophosphate + Succinyl-CoA (R00405, EC 6.2.1.5). Catalysed by succinyl-CoA synthetase alpha subunit: sucD (K8W59_12710); succinyl-CoA synthetase beta subunit: sucC (K8W59_12715).
(5) Succinate <=> Fumarate. Quinone + Succinate <=> Hydroquinone + Fumarate (R02164, EC 1.3.5.1). Catalysed by succinate dehydrogenase flavoprotein subunit: K8W59_12620; succinate dehydrogenase iron-sulfur subunit: K8W59_12625.
(6) Fumarate <=> (S)-Malate. (S)-Malate <=> Fumarate + H2O (R01082, EC 4.2.1.2). Catalysed by fumarate hydratase, class I: K8W59_03845; fumarate hydratase, class II: K8W59_03815.
(7) (S)-Malate <=> Oxaloacetate. (S)-Malate + NAD+ <=> Oxaloacetate + NADH + H+ (R00342, EC 1.1.1.37). Catalysed by malate dehydrogenase: K8W59_12660.

Reaction sequence 2
(1) Oxaloacetate + Acetyl-CoA <=> Citrate. Citrate + CoA <=> Acetyl-CoA + H2O + Oxaloacetate (R00351, EC 2.3.3.1). Catalysed by citrate synthase: K8W59_02205, K8W59_05380.
(2) Citrate <=> Isocitrate. Citrate <=> cis-Aconitate + H2O (R01325, EC 4.2.1.3). Catalysed by aconitate hydratase A / 2-methylisocitrate dehydratase: acnA (K8W59_09825). Then: Isocitrate <=> cis-Aconitate + H2O (R01900, EC 4.2.1.3). Catalysed by aconitate hydratase A / 2-methylisocitrate dehydratase: acnA. Alternatively: Citrate <=> Isocitrate (R01324, EC 4.2.1.3). Catalysed by aconitate hydratase A / 2-methylisocitrate dehydratase: acnA.
(3) Isocitrate => 2-Oxoglutarate. Isocitrate + NADP+ <=> Oxalosuccinate + NADPH + H+ (R01899, EC 1.1.1.42). Catalysed by isocitrate dehydrogenase: K8W59_12650. Then: Oxalosuccinate <=> 2-Oxoglutarate + CO2 (R00268, EC 1.1.1.42). Catalysed by isocitrate dehydrogenase: K8W59_12650. Alternatively: Isocitrate + NADP+ <=> 2-Oxoglutarate + CO2 + NADPH + H+ (R00267, EC 1.1.1.42). Catalysed by isocitrate dehydrogenase: K8W59_12650.

Reaction sequence 3
(1) Pyruvate + Thiamin diphosphate => 2-(alpha-Hydroxyethyl)thiamine diphosphate. Pyruvate + Thiamin diphosphate <=> 2-(alpha-Hydroxyethyl)thiamine diphosphate + CO2 (R00014, EC 1.2.4.1). Catalysed by pyruvate dehydrogenase E1 component: aceE (K8W59_06295).
(2) 2-(alpha-Hydroxyethyl)thiamine diphosphate + Enzyme N6-(lipoyl)lysine <=> [Dihydrolipoyllysine-residue acetyltransferase] S-acetyldihydrolipoyllysine + Thiamin diphosphate (R03270, EC 1.2.4.1). Catalysed by pyruvate dehydrogenase E1 component: aceE.
(3) [Dihydrolipoyllysine-residue acetyltransferase] S-acetyldihydrolipoyllysine <=> Acetyl-CoA + Enzyme N6-(dihydrolipoyl)lysine. Acetyl-CoA + Enzyme N6-(dihydrolipoyl)lysine <=> CoA + [Dihydrolipoyllysine-residue acetyltransferase] S-acetyldihydrolipoyllysine (R02569, EC 2.3.1.12). Catalysed by pyruvate dehydrogenase E2 component (dihydrolipoyllysine-residue acetyltransferase): sucB (K8W59_06915).
  Alternative to steps 1-3: Pyruvate => Acetyl-CoA. Pyruvate + CoA + NAD+ <=> Acetyl-CoA + CO2 + NADH + H+ (R00209, EC 1.2.1.104). Catalysed by pyruvate dehydrogenase E1 component: aceE; dihydrolipoyl dehydrogenase: lpdA; pyruvate dehydrogenase E2 component (dihydrolipoyllysine-residue acetyltransferase): sucB. Alternatively: 2 Reduced ferredoxin + Acetyl-CoA + CO2 + 2 H+ <=> 2 Oxidized ferredoxin + Pyruvate + CoA (R01196, EC 1.2.7.11). Catalysed by 2-oxoglutarate/2-oxoacid ferredoxin oxidoreductase subunit alpha: K8W59_01780; 2-oxoglutarate/2-oxoacid ferredoxin oxidoreductase subunit beta: K8W59_01775.
(4) Enzyme N6-(dihydrolipoyl)lysine <=> Enzyme N6-(lipoyl)lysine. Reaction R07618 (lpdA), as in step 3 of reaction sequence 1.

Further reactions
  Oxaloacetate => Phosphoenolpyruvate. GTP + Oxaloacetate <=> GDP + Phosphoenolpyruvate + CO2 (R00431, EC 4.1.1.32). Catalysed by phosphoenolpyruvate carboxykinase (GTP): K8W59_17880.
  Oxaloacetate => Phosphoenolpyruvate. ITP + Oxaloacetate <=> IDP + Phosphoenolpyruvate + CO2 (R00726, EC 4.1.1.32). Catalysed by phosphoenolpyruvate carboxykinase (GTP): K8W59_17880.
  Pyruvate => Oxaloacetate. ATP + Pyruvate + HCO3- <=> ADP + Orthophosphate + Oxaloacetate (R00344, EC 6.4.1.1). Catalysed by pyruvate carboxylase: K8W59_12455.

This pathway is Citrate cycle (TCA cycle) - Nocardioides rotundus.
KEGG pathway nro00020
Class: Metabolism > Carbohydrate metabolism

The citrate cycle (TCA cycle, Krebs cycle) is an important aerobic pathway for the final steps of the oxidation of carbohydrates and fatty acids. The cycle starts with acetyl-CoA, the activated form of acetate, derived from glycolysis and pyruvate oxidation for carbohydrates and from beta oxidation of fatty acids. The two-carbon acetyl group in acetyl-CoA is transferred to the four-carbon compound of oxaloacetate to form the six-carbon compound of citrate. In a series of reactions two carbons in citrate are oxidized to CO2 and the reaction pathway supplies NADH for use in the oxidative phosphorylation and other metabolic processes. The pathway also supplies important precursor metabolites including 2-oxoglutarate. At the end of the cycle the remaining four-carbon part is transformed back to oxaloacetate. According to the genome sequence data, many organisms seem to lack genes for the full cycle, but contain genes for specific segments.

Modules complete in this genome
  Citrate cycle, first carbon oxidation, oxaloacetate => 2-oxoglutarate (M00010)
  Citrate cycle, second carbon oxidation, 2-oxoglutarate => oxaloacetate (M00011)
  Gluconeogenesis, oxaloacetate => fructose-6P (M00003)
  Pyruvate oxidation, pyruvate => acetyl-CoA (M00307)
